Peptidoglycan biosynthesis in Alkalibaculum sporogenes

Class: Cell wall biogenesis. Proteins placed by automatic annotation (unreviewed entries).

Member: D-alanine--D-alanine ligase (EC 6.3.2.4). Genes: vanG (GC105_00910, A0A6A7K4H3), ddl (GC105_15655, A0A6A7KCX8)
  2 D-alanine + ATP = D-alanyl-D-alanine + ADP + phosphate + H(+) [RHEA:11224]
Member: UDP-N-acetylmuramate dehydrogenase (EC 1.3.1.98). Genes: murB (GC105_11310, A0A6A7KAF7)
  UDP-N-acetyl-alpha-D-muramate + NADP(+) = UDP-N-acetyl-3-O-(1-carboxyvinyl)-alpha-D-glucosamine + NADPH + H(+) [RHEA:12248]
Member: glutamate racemase (EC 5.1.1.3). Genes: murI (GC105_04195, A0A6A7K680)
  L-glutamate = D-glutamate [RHEA:12813]
Member: UDP-N-acetylmuramoyl-L-alanine--D-glutamate ligase (EC 6.3.2.9). Genes: murD (GC105_05165, A0A6A7K6Q5)
  UDP-N-acetyl-alpha-D-muramoyl-L-alanine + D-glutamate + ATP = UDP-N-acetyl-alpha-D-muramoyl-L-alanyl-D-glutamate + ADP + phosphate + H(+) [RHEA:16429]
Member: UDP-N-acetylglucosamine 1-carboxyvinyltransferase (EC 2.5.1.7). Genes: murA (GC105_05715, A0A6A7K706), murA (GC105_05180, A0A6A7K748)
  phosphoenolpyruvate + UDP-N-acetyl-alpha-D-glucosamine = UDP-N-acetyl-3-O-(1-carboxyvinyl)-alpha-D-glucosamine + phosphate [RHEA:18681]
Member: UDP-N-acetylmuramate--L-alanine ligase (EC 6.3.2.8). Genes: murC (GC105_04145, A0A6A7K669), murC (GC105_04150, A0A6A7K6C8)
  UDP-N-acetyl-alpha-D-muramate + L-alanine + ATP = UDP-N-acetyl-alpha-D-muramoyl-L-alanine + ADP + phosphate + H(+) [RHEA:23372]
Member: UDP-N-acetylmuramoyl-L-alanyl-D-glutamate--2,6-diaminopimelate ligase (EC 6.3.2.13). Genes: murE (GC105_05150, A0A6A7K6W8)
  UDP-N-acetyl-alpha-D-muramoyl-L-alanyl-D-glutamate + meso-2,6-diaminopimelate + ATP = UDP-N-acetyl-alpha-D-muramoyl-L-alanyl-gamma-D-glutamyl-meso-2,6-diaminopimelate + ADP + phosphate + H(+) [RHEA:23676]
Member: peptidoglycan glycosyltransferase (EC 2.4.99.28). Genes: GC105_11100 (A0A6A7KAC6), GC105_12585 (A0A6A7KB54)
  [GlcNAc-(1->4)-Mur2Ac(oyl-L-Ala-gamma-D-Glu-L-Lys-D-Ala-D-Ala)](n)-di-trans,octa-cis-undecaprenyl diphosphate + beta-D-GlcNAc-(1->4)-Mur2Ac(oyl-L-Ala-gamma-D-Glu-L-Lys-D-Ala-D-Ala)-di-trans,octa-cis-undecaprenyl diphosphate = [GlcNAc-(1->4)-Mur2Ac(oyl-L-Ala-gamma-D-Glu-L-Lys-D-Ala-D-Ala)](n+1)-di-trans,octa-cis-undecaprenyl diphosphate + di-trans,octa-cis-undecaprenyl diphosphate + H(+) [RHEA:23708]
Member: UDP-N-acetylmuramoyl-tripeptide--D-alanyl-D-alanine ligase (EC 6.3.2.10). Genes: murF (GC105_05155, A0A6A7K7J1)
  D-alanyl-D-alanine + UDP-N-acetyl-alpha-D-muramoyl-L-alanyl-gamma-D-glutamyl-meso-2,6-diaminopimelate + ATP = UDP-N-acetyl-alpha-D-muramoyl-L-alanyl-gamma-D-glutamyl-meso-2,6-diaminopimeloyl-D-alanyl-D-alanine + ADP + phosphate + H(+) [RHEA:28374]
Member: phospho-N-acetylmuramoyl-pentapeptide-transferase (EC 2.7.8.13). Genes: mraY (GC105_05160, A0A6A7K6T4)
  UDP-N-acetyl-alpha-D-muramoyl-L-alanyl-gamma-D-glutamyl-meso-2,6-diaminopimeloyl-D-alanyl-D-alanine + di-trans,octa-cis-undecaprenyl phosphate = di-trans,octa-cis-undecaprenyl diphospho-N-acetyl-alpha-D-muramoyl-L-alanyl-D-glutamyl-meso-2,6-diaminopimeloyl-D-alanyl-D-alanine + UMP [RHEA:28386]
Member: undecaprenyldiphospho-muramoylpentapeptide beta-N-acetylglucosaminyltransferase (EC 2.4.1.227). Genes: murG (GC105_05175, A0A6A7K770)
  di-trans,octa-cis-undecaprenyl diphospho-N-acetyl-alpha-D-muramoyl-L-alanyl-D-glutamyl-meso-2,6-diaminopimeloyl-D-alanyl-D-alanine + UDP-N-acetyl-alpha-D-glucosamine = di-trans,octa-cis-undecaprenyl diphospho-[N-acetyl-alpha-D-glucosaminyl-(1->4)]-N-acetyl-alpha-D-muramoyl-L-alanyl-D-glutamyl-meso-2,6-diaminopimeloyl-D-alanyl-D-alanine + UDP + H(+) [RHEA:31227]
Other members. Genes: GC105_02300 (A0A6A7K5J9), GC105_05270 (A0A6A7K6X9), GC105_05245 (A0A6A7K732), GC105_11030 (A0A6A7KAD5)
